Organism: Homo sapiens

Components:
- VPS4B (Vacuolar protein sorting-associated protein 4B, UniProt O75351)
- GADD45A (Growth arrest and DNA damage-inducible protein GADD45 alpha, UniProt P24522)
- VPS9D1 (VPS9 domain-containing protein 1, UniProt Q9Y2B5)
- CAPN7 (Calpain-7, UniProt Q9Y6W3)

hu.MAP: huMAP3_14298.1
Evidence: machine learning method evidence used in automatic assertion (ECO:0008004)

Complex: Predicted complex CAPN7-GADD45A-VPS4B-VPS9D1
Complex Portal accession: CPX-10900